L-arginine degradation via AST pathway in Craterilacuibacter sinensis

Class: Amino-acid degradation. Proteins placed by automatic annotation (unreviewed entries).

Sub-pathway: L-glutamate and succinate from L-arginine
Step 2 of 5: N-succinylarginine dihydrolase (EC 3.5.3.23). Genes: astB (GQF02_15215, A0A845BUM0)
  N(2)-succinyl-L-arginine + 2 H2O + 2 H(+) = N(2)-succinyl-L-ornithine + 2 NH4(+) + CO2 [RHEA:19533]
Step 4 of 5: succinylglutamate-semialdehyde dehydrogenase (EC 1.2.1.71). Genes: astD (GQF02_09400, A0A845BLH0)
  N-succinyl-L-glutamate 5-semialdehyde + NAD(+) + H2O = N-succinyl-L-glutamate + NADH + 2 H(+) [RHEA:10812]
Step 5 of 5: succinylglutamate desuccinylase (EC 3.5.1.96). Genes: astE (GQF02_07570, A0A845BJB3)
  N-succinyl-L-glutamate + H2O = L-glutamate + succinate [RHEA:15169]
